Minicystis-rosea (paromita98/RECONSTRUCTION-OF-GENOME-SCALE-METABOLIC-MODEL): androstenedione degradation II (anaerobic)
Organism: Minicystis rosea
55 reactions and 4 genes.

reaction | equation | compartment | EC | gene rule | PMID
rxn00598_c0: Succinyl-CoA:acetyl-CoA C-acyltransferase | CoA + 3-Oxoadipyl-CoA → Acetyl-CoA + Succinyl-CoA | cytosol | 2.3.1.16 | NZ_CP016211_1_11582027_11580759 or NZ_CP016211_1_11746263_11747450 | -
rxn00676_c0: acetyl-CoA:propanoyl-CoA 2-C-acetyltransferase | Acetyl-CoA + Propionyl-CoA ⇌ CoA + 2-Methylacetoacetyl-CoA | cytosol | 2.3.1.16 | NZ_CP016211_1_11582027_11580759 or NZ_CP016211_1_11746263_11747450 | -
rxn00874_c0: butanoyl-CoA:acetyl-CoA C-butanoyltransferase | Acetyl-CoA + Butyryl-CoA ⇌ CoA + 3-Oxohexanoyl-CoA | cytosol | 2.3.1.16, 2.3.1.9 | NZ_CP016211_1_11582027_11580759 or NZ_CP016211_1_11746263_11747450 | -
rxn03249_c0: (S)-Hydroxyhexanoyl-CoA:NAD+ oxidoreductase | NAD + (S)-Hydroxyhexanoyl-CoA ⇌ H+ + NADH + 3-Oxohexanoyl-CoA | cytosol | 1.1.1.35 | NZ_CP016211_1_11580693_11578555 or NZ_CP016211_1_3588381_3586222 | -
rxn02680_c0: Octanoyl-CoA:acetyl-CoA C-acyltransferase | Acetyl-CoA + Octanoyl-CoA ⇌ CoA + 3-Oxodecanoyl-CoA | cytosol | 2.3.1.16 | NZ_CP016211_1_11582027_11580759 or NZ_CP016211_1_11746263_11747450 | -
rxn03244_c0: (S)-Hydroxydecanoyl-CoA:NAD+ oxidoreductase | NAD + (S)-Hydroxydecanoyl-CoA ⇌ H+ + NADH + 3-Oxodecanoyl-CoA | cytosol | 1.1.1.35 | NZ_CP016211_1_11580693_11578555 or NZ_CP016211_1_3588381_3586222 | -
rxn02804_c0: myristoyl-CoA:acetylCoA C-myristoyltransferase | Acetyl-CoA + Myristoyl-CoA ⇌ CoA + 3-Oxopalmitoyl-CoA | cytosol | 2.3.1.16 | NZ_CP016211_1_11582027_11580759 or NZ_CP016211_1_11746263_11747450 | -
rxn03239_c0: (S)-3-Hydroxyhexadecanoyl-CoA:NAD+ oxidoreductase | NAD + (S)-3-Hydroxyhexadecanoyl-CoA ⇌ H+ + NADH + 3-Oxopalmitoyl-CoA | cytosol | 1.1.1.35 | NZ_CP016211_1_11580693_11578555 or NZ_CP016211_1_3588381_3586222 | -
rxn03243_c0: Decanoyl-CoA:acetyl-CoA C-acyltransferase | Acetyl-CoA + Decanoyl-CoA ⇌ CoA + 3-Oxododecanoyl-CoA | cytosol | 2.3.1.16 | NZ_CP016211_1_11582027_11580759 or NZ_CP016211_1_11746263_11747450 | -
rxn03242_c0: (S)-3-Hydroxydodecanoyl-CoA:NAD+ oxidoreductase | NAD + (S)-3-Hydroxydodecanoyl-CoA ⇌ H+ + NADH + 3-Oxododecanoyl-CoA | cytosol | 1.1.1.35 | NZ_CP016211_1_11580693_11578555 or NZ_CP016211_1_3588381_3586222 | -
rxn03248_c0: Hexanoyl-CoA:acetyl-CoA C-acyltransferase | Acetyl-CoA + Hexanoyl-CoA ⇌ CoA + 3-Oxooctanoyl-CoA | cytosol | 2.3.1.16 | NZ_CP016211_1_11582027_11580759 or NZ_CP016211_1_11746263_11747450 | -
rxn03246_c0: (S)-Hydroxyoctanoyl-CoA:NAD+ oxidoreductase | NAD + (S)-Hydroxyoctanoyl-CoA ⇌ H+ + NADH + 3-Oxooctanoyl-CoA | cytosol | 1.1.1.35 | NZ_CP016211_1_11580693_11578555 or NZ_CP016211_1_3588381_3586222 | -
rxn03796_c0: rxn03796 | CoA + Benzoyl acetyl-CoA ⇌ H+ + Acetyl-CoA + Benzoyl-CoA | cytosol | 2.3.1.16 | NZ_CP016211_1_11582027_11580759 or NZ_CP016211_1_11746263_11747450 | -
rxn05831_c0: Acyl-CoA:acetyl-CoA C-acyltransferase | Acetyl-CoA + Acyl-CoA ⇌ CoA + 3-Oxoacyl-CoA | cytosol | 2.3.1.16 | NZ_CP016211_1_11582027_11580759 or NZ_CP016211_1_11746263_11747450 | -
rxn06037_c0: (3S)-3-Hydroxyacyl-CoA:NAD+ oxidoreductase | NAD + (S)-3-Hydroxyacyl-CoA ⇌ H+ + NADH + 3-Oxoacyl-CoA | cytosol | 1.1.1.35 | NZ_CP016211_1_11580693_11578555 or NZ_CP016211_1_3588381_3586222 | -
rxn06510_c0: Lauroyl-CoA:acetyl-CoA C-acyltransferase | Acetyl-CoA + Lauroyl-CoA ⇌ CoA + 3-Oxotetradecanoyl-CoA | cytosol | 2.3.1.16 | NZ_CP016211_1_11582027_11580759 or NZ_CP016211_1_11746263_11747450 | -
rxn06777_c0: (S)-3-Hydroxytetradecanoyl-CoA:NAD+ oxidoreductase | H+ + NADH + 3-Oxotetradecanoyl-CoA → NAD + (S)-3-Hydroxytetradecanoyl-CoA | cytosol | 1.1.1.35 | NZ_CP016211_1_11580693_11578555 or NZ_CP016211_1_3588381_3586222 | -
rxn07681_c0: rxn07681 | Acetyl-CoA + OPC6-CoA ⇌ CoA + 3-Oxo-OPC8-CoA | cytosol | 2.3.1.16 | NZ_CP016211_1_11582027_11580759 or NZ_CP016211_1_11746263_11747450 | -
rxn07680_c0: rxn07680 | NAD + 3-Hydroxy-OPC8-CoA ⇌ H+ + NADH + 3-Oxo-OPC8-CoA | cytosol | 1.1.1.35 | NZ_CP016211_1_11580693_11578555 or NZ_CP016211_1_3588381_3586222 | -
rxn07685_c0: rxn07685 | Acetyl-CoA + OPC4-CoA ⇌ CoA + 3-Oxo-OPC6-CoA | cytosol | 2.3.1.16 | NZ_CP016211_1_11582027_11580759 or NZ_CP016211_1_11746263_11747450 | -
rxn07684_c0: rxn07684 | NAD + 3-Hydroxy-OPC6-CoA ⇌ H+ + NADH + 3-Oxo-OPC6-CoA | cytosol | 1.1.1.35 | NZ_CP016211_1_11580693_11578555 or NZ_CP016211_1_3588381_3586222 | -
rxn07689_c0: rxn07689 | Acetyl-CoA + (+)-7-Isojasmonic acid CoA ⇌ CoA + 3-Oxo-OPC4-CoA | cytosol | 2.3.1.16 | NZ_CP016211_1_11582027_11580759 or NZ_CP016211_1_11746263_11747450 | -
rxn07688_c0: rxn07688 | NAD + 3-Hydroxy-OPC4-CoA ⇌ H+ + NADH + 3-Oxo-OPC4-CoA | cytosol | 1.1.1.35 | NZ_CP016211_1_11580693_11578555 or NZ_CP016211_1_3588381_3586222 | -
rxn07727_c0: rxn07727 | Acetyl-CoA + (4Z,7Z,10Z,13Z,16Z,19Z)-Docosahexaenoyl-CoA ⇌ CoA + (6Z,9Z,12Z,15Z,18Z,21Z)-3-Oxotetracosahexa-6,9,12,15,18,21-enoyl-CoA | cytosol | 2.3.1.16 | NZ_CP016211_1_11582027_11580759 or NZ_CP016211_1_11746263_11747450 | -
rxn07743_c0: rxn07743 | Acetyl-CoA + (4Z,7Z,10Z,13Z,16Z)-Docosapentaenoyl-CoA ⇌ CoA + (6Z,9Z,12Z,15Z,18Z)-3-Oxotetracosapenta-6,9,12,15,18-enoyl-CoA | cytosol | 2.3.1.16 | NZ_CP016211_1_11582027_11580759 or NZ_CP016211_1_11746263_11747450 | -
rxn07880_c0: 7-methyl-3-oxo-6-octenoyl-CoA:acetyl-CoA C-acyltransferase | CoA + 7-Methyl-3-oxo-6-octenoyl-CoA ⇌ Acetyl-CoA + 5-Methylhex-4-enoyl-CoA | cytosol | 2.3.1.16 | NZ_CP016211_1_11582027_11580759 or NZ_CP016211_1_11746263_11747450 | -
rxn07884_c0: 3-methylcrotonyl-CoA:acetyl-CoA C-acyltransferase | CoA + 5-Methyl-3-oxo-4-hexenoyl-CoA ⇌ H+ + Acetyl-CoA + Dimethylacryloyl-CoA | cytosol | 2.3.1.16 | NZ_CP016211_1_11582027_11580759 or NZ_CP016211_1_11746263_11747450 | -
rxn01337_c0: 3beta-Hydroxyandrost-5-en-17-one:NAD+ 3-oxidoreductase/delta5-delta-4 isomerase | NAD + DHA ⇌ H+ + NADH + Androstenedione | cytosol | 1.1.1.145 | - | -
rxn01339_c0: 3beta-Hydroxyandrost-5-en-17-one:NADP+ 3-oxidoreductase | NADP + DHA ⇌ H+ + NADPH + Androstenedione | cytosol | 1.1.1.145 | - | -
rxn01451_c0: (S)-3-Hydroxybutanoyl-CoA:NAD+ oxidoreductase | NAD + (S)-3-Hydroxybutyryl-CoA ⇌ H+ + NADH + Acetoacetyl-CoA | cytosol | 1.1.1.35 | NZ_CP016211_1_11580693_11578555 or NZ_CP016211_1_3588381_3586222 | -
rxn01586_c0: Pregnenolone:NAD+ 3-oxidoreductase | NAD + Pregnenolone ⇌ H+ + NADH + Progesterone | cytosol | 1.1.1.145 | - | -
rxn01587_c0: Pregnenolone:NADP+ 3-oxidoreductase | NADP + Pregnenolone ⇌ H+ + NADPH + Progesterone | cytosol | 1.1.1.145 | - | -
rxn01809_c0: Testosterone delta5-delat4-isomerase | H+ + NADH + Testosterone ⇌ NAD + Androstenediol | cytosol | 1.1.1.145 | - | -
rxn01810_c0: Testosterone delta5-delat4-isomerase | H+ + NADPH + Testosterone ⇌ NADP + Androstenediol | cytosol | 1.1.1.145 | - | -
rxn02038_c0: Cortisol delta5-delat4-isomerase | H+ + NADH + Cortisol ⇌ NAD + 11beta,17alpha,21-Trihydroxypregnenolone | cytosol | 1.1.1.145 | - | -
rxn02040_c0: Cortisol delta5-delat4-isomerase | H+ + NADPH + Cortisol ⇌ NADP + 11beta,17alpha,21-Trihydroxypregnenolone | cytosol | 1.1.1.145 | - | -
rxn02272_c0: 3beta-Hydroxy-delta5-steroid:NAD+ 3-oxidoreductase | NAD + 3beta-Hydroxy-delta5-steroid ⇌ H+ + NADH + 3-Oxo-delta5-steroid | cytosol | 1.1.1.145 | - | -
rxn02385_c0: 17alpha-Hydroxypregnenolone:NAD+ 3-oxidoreductase | NAD + 17alpha-Hydroxypregnenolone ⇌ H+ + NADH + 17alpha-Hydroxyprogesterone | cytosol | 1.1.1.145 | - | -
rxn02386_c0: 17alpha-Hydroxypregnenolone:NADP+ 3-oxidoreductase | NADP + 17alpha-Hydroxypregnenolone ⇌ H+ + NADPH + 17alpha-Hydroxyprogesterone | cytosol | 1.1.1.145 | - | -
rxn02905_c0: 21-Hydroxypregnenolone:NAD+ 3-oxidoreductase | NAD + 21-Hydroxypregnenolone ⇌ H+ + NADH + DOC | cytosol | 1.1.1.145 | - | -
rxn02906_c0: 21-Hydroxypregnenolone:NADP+ 3-oxidoreductase | NADP + 21-Hydroxypregnenolone ⇌ H+ + NADPH + DOC | cytosol | 1.1.1.145 | - | -
rxn03198_c0: 16alpha-Hydroxyandrost-4-ene-3,17-dione delta5-delat4-isomerase | H+ + NADH + 4-Androsten-16alpha-ol-3,17-dione ⇌ NAD + 16alpha-Hydroxydehydroepiandrosterone | cytosol | 1.1.1.145 | - | -
rxn03199_c0: 16alpha-Hydroxyandrost-4-ene-3,17-dione delta5-delat4-isomerase | H+ + NADPH + 4-Androsten-16alpha-ol-3,17-dione ⇌ NADP + 16alpha-Hydroxydehydroepiandrosterone | cytosol | 1.1.1.145 | - | -
rxn03287_c0: 3alpha,7alpha,24-trihydroxy-5beta-cholestanoyl-CoA:NAD+ oxidoreductase | NAD + 3alpha,7alpha,24-Trihydroxy-5beta-cholestanoyl-CoA ⇌ H+ + NADH + 3alpha,7alpha-Dihydroxy-5beta-24-oxocholestanoyl-CoA | cytosol | 1.1.1.35 | NZ_CP016211_1_11580693_11578555 or NZ_CP016211_1_3588381_3586222 | -
rxn03288_c0: acetyl-CoA C-acyltransferase, putative / 3-ketoacyl-CoA thiolase, putative | CoA + 3alpha,7alpha-Dihydroxy-5beta-24-oxocholestanoyl-CoA → Propionyl-CoA + Chenodeoxyglycocholoyl-CoA | cytosol | 2.3.1.16 | NZ_CP016211_1_11582027_11580759 or NZ_CP016211_1_11746263_11747450 | -
rxn03289_c0: 3alpha,7alpha,12alpha,24-tetrahydroxy-5beta-cholestanoyl-CoA:NAD+ oxidoreductase | NAD + 3alpha,7alpha,12alpha,24-Tetrahydroxy-5beta-cholestanoyl-CoA ⇌ H+ + NADH + 3alpha,7alpha,12alpha-Trihydroxy-5beta-24-oxocholestanoyl-CoA | cytosol | 1.1.1.35 | NZ_CP016211_1_11580693_11578555 or NZ_CP016211_1_3588381_3586222 | -
rxn15495_c0: 3alpha,7alpha,12alpha,24-tetrahydroxy-5beta-cholestanoyl-CoA:NAD+ oxidoreductase | NAD + (24R,25R)-3alpha,7alpha,12alpha,24-Tetrahydroxy-5beta-cholestan-26- oyl-CoA ⇌ H+ + NADH + 3alpha,7alpha,12alpha-Trihydroxy-5beta-24-oxocholestanoyl-CoA | cytosol | 1.1.1.35 | NZ_CP016211_1_11580693_11578555 or NZ_CP016211_1_3588381_3586222 | -
rxn03317_c0: 11-Deoxycortisol delta5-delat4-isomerase | H+ + NADH + Cortodoxone ⇌ NAD + 17alpha,21-Dihydroxypregnenolone | cytosol | 1.1.1.145 | - | -
rxn03319_c0: 11-Deoxycortisol delta5-delat4-isomerase | H+ + NADPH + Cortodoxone ⇌ NADP + 17alpha,21-Dihydroxypregnenolone | cytosol | 1.1.1.145 | - | -
rxn03860_c0: (3S)-3-Hydroxyacyl-CoA:NAD+ oxidoreductase | NAD + (Hydroxymethylphenyl)succinyl-CoA ⇌ H+ + NADH + Benzoylsuccinyl-CoA | cytosol | 1.1.1.35 | NZ_CP016211_1_11580693_11578555 or NZ_CP016211_1_3588381_3586222 | -
rxn04750_c0: (S)-3-hydroxyacyl-CoA:NAD+ oxidoreductase | H+ + NADH + 3-Oxoadipyl-CoA → NAD + (3S)-3-Hydroxyadipyl-CoA | cytosol | 1.1.1.35 | NZ_CP016211_1_11580693_11578555 or NZ_CP016211_1_3588381_3586222 | -
rxn07883_c0: 3-hydroxy-5-methylhex-4-enoyl-CoA:NAD+ oxidoreductase | NAD + 3-Hydroxy-5-methylhex-4-enoyl-CoA ⇌ H+ + NADH + 5-Methyl-3-oxo-4-hexenoyl-CoA | cytosol | 1.1.1.35 | NZ_CP016211_1_11580693_11578555 or NZ_CP016211_1_3588381_3586222 | -
rxn08700_c0: 3-hydroxyacyl-CoA dehydrogenase (3-oxooctadecanoyl-CoA) | NAD + (S)-3-Hydroxyoctadecanoyl-CoA → H+ + NADH + 3-Oxostearoyl-CoA | cytosol | 1.1.1.35 | NZ_CP016211_1_11580693_11578555 or NZ_CP016211_1_3588381_3586222 | -
rxn08767_c0: 3-ketoacyl-CoA thiolase | CoA + 3-Oxostearoyl-CoA → H+ + Acetyl-CoA + Palmitoyl-CoA | cytosol | 2.3.1.16 | NZ_CP016211_1_11582027_11580759 or NZ_CP016211_1_11746263_11747450 | -
rxn15510_c0: 3-Hydroxy-2-methylpropanoate:NAD+ oxidoreductase | NAD + (2R)-3-hydroxy-2-methylpropanoate ⇌ H+ + NADH + (2S)-2-methyl-3-oxopropanoate | cytosol | 1.1.1.35 | NZ_CP016211_1_11580693_11578555 or NZ_CP016211_1_3588381_3586222 | -

Genes: NZ_CP016211_1_11582027_11580759, NZ_CP016211_1_11746263_11747450, NZ_CP016211_1_11580693_11578555, NZ_CP016211_1_3588381_3586222